2-deoxy-D-ribose 1-phosphate degradation in Planifilum fulgidum

Class: Carbohydrate degradation. Proteins placed by automatic annotation (unreviewed entries).

Sub-pathway: D-glyceraldehyde 3-phosphate and acetaldehyde from 2-deoxy-alpha-D-ribose 1-phosphate
Step 2 of 2: deoxyribose-phosphate aldolase (EC 4.1.2.4). Genes: deoC (SAMN04488025_102158, A0A1I2KMB7)
  2-deoxy-D-ribose 5-phosphate = D-glyceraldehyde 3-phosphate + acetaldehyde [RHEA:12821]
